alpha-Linolenic acid metabolism - Desulfobulbus propionicus
KEGG pathway dpr00592
Organism: Desulfobulbus propionicus (Prokaryotes > Bacteria > Thermodesulfobacteriota > Desulfobulbus)
Projected from a reference pathway through KEGG orthologs, so not all of it need apply to this organism.
Class: Metabolism > Lipid metabolism

[Reactions]
Phosphatidylcholine => (9Z,12Z,15Z)-Octadecatrienoic acid. Phosphatidylcholine + H2O <=> 1-Acyl-sn-glycero-3-phosphocholine + (9Z,12Z,15Z)-Octadecatrienoic acid (R07859, EC 3.1.1.4). Catalysed by phospholipase A1/A2: Despr_1842.
Phosphatidylcholine => (9Z,12Z,15Z)-Octadecatrienoic acid. Phosphatidylcholine + H2O <=> 2-Acyl-sn-glycero-3-phosphocholine + (9Z,12Z,15Z)-Octadecatrienoic acid (R07860, EC 3.1.1.32). Catalysed by phospholipase A1/A2: Despr_1842.
